Alternate Carbon Metabolism in Domibacillus indicus SD 111
Subsystem of EMBL GEMs Domibacillus indicus SD 111, a genome-scale metabolic model of Domibacillus indicus SD 111. It holds 91 reactions and 89 genes.
The model file names no subsystems; reactions are grouped by the subsystem or pathway that their identifiers have in BiGG, VMH, KEGG or MetaCyc, so a group may be only a fragment of its pathway.

1. 2-dehydro-D-gluconate reductase (NADH)
   H+ + NADH + 2-Dehydro-D-gluconate => D-Gluconate + NAD+  (cytosol)
   Genes: WP_046176361.1

2. Gluconokinase, EC 2.7.1.12
   ATP + D-Gluconate => 6-Phospho-D-gluconate + ADP + H+  (cytosol)
   Genes: WP_046175574.1

3. 2-dehydro-D-gluconate reductase (NADPH), EC 1.1.1.215
   H+ + NADPH + 2-Dehydro-D-gluconate => D-Gluconate + NADP+  (cytosol)
   Genes: WP_046176361.1

4. Arbutin 6-phosphate glucohydrolase, EC 3.2.1.86
   Arbutin 6-phosphate + H2O => D-Glucose 6-phosphate + Hydroquinone  (cytosol)
   Genes: WP_046175336.1 or WP_046175517.1

5. Fructoselysine phosphate deglycase
   Fructoselysine Phosphate + H2O <=> D-Glucose 6-phosphate + L-Lysine  (cytosol)
   Genes: WP_046173613.1

6. Phosphoglucomutase, EC 5.4.2.5
   D-Glucose 1-phosphate <=> D-Glucose 6-phosphate  (cytosol)
   Genes: WP_046175598.1

7. N-acetylmuramate 6-phosphate hydrolase, EC 4.2.1.126
   N-acetylmuramate 6-phosphate + H2O => N-Acetyl-D-glucosamine 6-phosphate + D-Lactate  (cytosol)
   Genes: WP_082087953.1

8. N-acetylglucosamine-6-phosphate deacetylase, EC 3.5.1.25
   N-Acetyl-D-glucosamine 6-phosphate + H2O => Acetate + D-Glucosamine 6-phosphate  (cytosol)
   Genes: WP_046176165.1

9. Glucosamine-6-phosphate deaminase, EC 3.5.99.6
   D-Glucosamine 6-phosphate + H2O => D-Fructose 6-phosphate + Ammonium  (cytosol)
   Genes: WP_046176164.1

10. D-fructose 6-phosphate phosphatase
   D-Fructose 6-phosphate + H2O => D-Fructose + Phosphate  (cytosol)
   Genes: WP_046173574.1

11. Hexokinase (D-fructose:ATP), EC 2.7.1.4
   ATP + D-Fructose => ADP + D-Fructose 6-phosphate + H+  (cytosol)
   Genes: WP_046174877.1 or WP_046175881.1

12. Mannitol-1-phosphate 5-dehydrogenase, EC 1.1.1.17
   D-Mannitol 1-phosphate + NAD+ <=> D-Fructose 6-phosphate + H+ + NADH  (cytosol)
   Genes: WP_046173663.1

13. Mannose-6-phosphate isomerase, EC 5.3.1.8
   D-Mannose 6-phosphate <=> D-Fructose 6-phosphate  (cytosol)
   Genes: WP_046173834.1

14. Sorbitol-6-phosphate dehydrogenase, EC 1.1.1.140
   NAD+ + D-Sorbitol 6-phosphate <=> D-Fructose 6-phosphate + H+ + NADH  (cytosol)
   Genes: WP_046174293.1

15. Xylose isomerase, EC 5.3.1.5
   D-Glucose <=> D-Fructose  (cytosol)
   Genes: WP_046175653.1

16. N-acetylmannosamine 6-phosphate epimerase, EC 5.1.3.9
   N-Acetyl-D-mannosamine 6-phosphate <=> N-Acetyl-D-glucosamine 6-phosphate  (cytosol)

17. N-Acetylneuraminate lyase, EC 4.1.3.3
   N-Acetylneuraminate => N-Acetyl-D-mannosamine + Pyruvate  (cytosol)

18. N-acetyl-D-mannosamine kinase, EC 2.7.1.60
   N-Acetyl-D-mannosamine + ATP => N-Acetyl-D-mannosamine 6-phosphate + ADP + H+  (cytosol)
   Genes: WP_046174377.1

19. Alcohol dehydrogenase (methanol), EC 1.1.1.244
   Methanol + NAD+ <=> Formaldehyde + H+ + NADH  (cytosol)
   Genes: WP_082087818.1

20. Alcohol dehydrogenase (butanol), EC 1.1.1, 1.1.1.-
   NAD+ + Butanol <=> Butanal + H+ + NADH  (cytosol)
   Genes: WP_082087818.1

21. Aldehyde dehydrogenase (butanal, NAD)
   Butanal + H2O + NAD+ => Butyrate (n-C4:0) + 2 H+ + NADH  (cytosol)
   Genes: WP_046176182.1

22. Aldehyde dehydrogenase (propanal, NADP)
   H2O + NADP+ + Propanal => 2 H+ + NADPH + Propionate (n-C3:0)  (cytosol)
   Genes: WP_046173409.1

23. Propionate kinase, EC 2.7.2.15
   ADP + Propanoyl phosphate <=> ATP + Propionate (n-C3:0)  (cytosol)
   Genes: WP_046173484.1

24. Allantoate amidohydrolase, EC 3.5.3.9
   Allantoate + 2 H+ + 2 H2O => CO2 + 2 Ammonium + (-)-Ureidoglycolate  (cytosol)
   Genes: WP_046174848.1 or WP_046176441.1

25. Altronate hydrolase, EC 4.2.1.7
   D-Altronate => 2-Dehydro-3-deoxy-D-gluconate + H2O  (cytosol)
   Genes: WP_046176273.1

26. 2-dehydro-3-deoxygluconokinase, EC 2.7.1.45
   2-Dehydro-3-deoxy-D-gluconate + ATP => 2-Dehydro-3-deoxy-D-gluconate 6-phosphate + ADP + H+  (cytosol)
   Genes: WP_046176287.1

27. L-fucose isomerase, EC 5.3.1.3
   D Arabinose <=> D-Ribulose  (cytosol)
   Genes: WP_046174979.1

28. L-arabinose isomerase, EC 5.3.1.4
   L-Arabinose <=> L-Ribulose  (cytosol)
   Genes: WP_046176097.1

29. L-ribulokinase (L-ribulose), EC 2.7.1.16
   ATP + L-Ribulose => ADP + H+ + L-Ribulose 5-phosphate  (cytosol)
   Genes: WP_046176096.1

30. L-ribulose-phosphate 4-epimerase, EC 5.1.3.4
   L-Ribulose 5-phosphate <=> D-Xylulose 5-phosphate  (cytosol)
   Genes: WP_046176095.1

31. 6-phospho-beta-glucosidase
   H2O + 6pgg c => D-Glucose 6-phosphate + D-Glucose  (cytosol)
   Genes: WP_046175336.1 or WP_046175517.1

32. 3,5-cyclic-nucleotide phosphodiesterase
   H2O + Cyclic diguanosine monophosphate => H+ + 5-Phosphoguanylyl(3->5)guanosine  (cytosol)
   Genes: WP_046174605.1 or WP_046175165.1 or WP_046175524.1 or WP_046176065.1 or WP_046176282.1 or WP_046176372.1 or WP_052712081.1 or WP_052712272.1 or WP_082087809.1 or WP_082087834.1

33. Beta-fructofuranosidase, EC 3.2.1.26
   H2O + Sucrose 6-phosphate => D-Fructose + D-Glucose 6-phosphate  (cytosol)
   Genes: WP_046175877.1 or WP_046175880.1 or WP_082087882.1

34. Fructose-1-phosphate kinase, EC 2.7.1.56
   ATP + D-Fructose 1-phosphate => ADP + D-Fructose 1,6-bisphosphate + H+  (cytosol)
   Genes: WP_046173944.1

35. Fructoselysine 3-epimerase
   Psicoselysine <=> Fructoselysine  (cytosol)
   Genes: WP_046174108.1

36. Fructoselysine Kinase
   ATP + Fructoselysine => ADP + Fructoselysine Phosphate + H+  (cytosol)
   Genes: WP_046173612.1

37. A-galactosidase (melibiose), EC 3.2.1.22
   H2O + Melibiose => D-Galactose + D-Glucose  (cytosol)
   Genes: WP_046175342.1 or WP_046176091.1 or WP_046176276.1

38. Galactokinase, EC 2.7.1.6
   ATP + D-Galactose <=> ADP + Alpha-D-Galactose 1-phosphate + H+  (cytosol)
   Genes: WP_046174544.1 or WP_046175559.1

39. Galactitol-1-phosphate dehydrogenase, EC 1.1.1.251, 1.1.1.
   Galactitol 1-phosphate + NAD+ <=> H+ + NADH + D-Tagatose 6-phosphate  (cytosol)
   Genes: WP_046176305.1

40. Phosphofructokinase, EC 2.7.1.56
   ATP + D-Tagatose 6-phosphate => ADP + H+ + D-Tagatose 1,6-biphosphate  (cytosol)
   Genes: WP_046174048.1

41. Tagatose-bisphosphate aldolase, EC 4.1.2.40
   D-Tagatose 1,6-biphosphate <=> Dihydroxyacetone phosphate + Glyceraldehyde 3-phosphate  (cytosol)

42. Alkaline phosphatase, EC 3.1.3.2
   Dihydroxyacetone phosphate + H2O => Dihydroxyacetone + Phosphate  (cytosol)
   Genes: WP_046175324.1

43. Rhamnulose-1-phosphate aldolase, EC 4.1.2.19
   L-Rhamnulose 1-phosphate <=> Dihydroxyacetone phosphate + L-Lactaldehyde  (cytosol)
   Genes: WP_046174289.1

44. Lactaldehyde dehydrogenase, EC 1.2.1.22
   H2O + L-Lactaldehyde + NAD+ => 2 H+ + L-Lactate + NADH  (cytosol)
   Genes: WP_046173409.1 or WP_046176182.1

45. Lacaldehyde reductase (S-propane-1,2-diol forming), EC 1.1.1.77
   H+ + L-Lactaldehyde + NADH <=> (S)-Propane-1,2-diol + NAD+  (cytosol)
   Genes: WP_046176599.1 or WP_046176690.1

46. Glucuronate isomerase (D-glucuronate), EC 5.3.1.12
   D-Glucuronate <=> D-Fructuronate  (cytosol)
   Genes: WP_046176354.1

47. Glucuronate isomerase (D-galacturonate), EC 5.3.1.12
   D-Galacturonate <=> D-Tagaturonate  (cytosol)
   Genes: WP_046176354.1

48. Tagaturonate reductase, EC 1.1.1.58
   D-Altronate + NAD+ <=> H+ + NADH + D-Tagaturonate  (cytosol)
   Genes: WP_046176274.1

49. Hydroxypyruvate reductase (NADH), EC 1.1.1.81
   H+ + Hydroxypyruvate + NADH => (R)-Glycerate + NAD+  (cytosol)
   Genes: WP_046176293.1 or WP_046176361.1

50. Hydroxypyruvate reductase (NADPH), EC 1.1.1.81
   H+ + Hydroxypyruvate + NADPH => (R)-Glycerate + NADP+  (cytosol)
   Genes: WP_046176361.1

51. Ketoinositol reductase
   Myo-Inositol + NADP+ <=> H+ + NADPH + 2-Inosose  (cytosol)
   Genes: WP_046175687.1

52. B-galactosidase, EC 3.2.1.23
   H2O + Lactose => D-Galactose + D-Glucose  (cytosol)
   Genes: WP_046174731.1 or WP_046176277.1

53. B-galactosidase, EC 3.2.1.23
   H2O + Lactose => D-Galactose + D-Glucose  (periplasm)

54. Malate decarboxylating oxidoreductase (decarboxylating), EC 1.1.1.83
   D-Malate + NAD+ => CO2 + NADH + Pyruvate  (cytosol)
   Genes: WP_046175561.1

55. Maltodextrin glucosidase (maltoheptaose), EC 3.2.1.20
   H2O + Maltoheptaose => D-Glucose + Maltohexaose  (cytosol)
   Genes: WP_046173419.1 or WP_046174867.1

56. Maltodextrin glucosidase (maltohexaose), EC 3.2.1.20
   H2O + Maltohexaose => D-Glucose + Maltopentaose  (cytosol)
   Genes: WP_046173419.1 or WP_046174867.1

57. Maltodextrin glucosidase (maltopentaose), EC 3.2.1.74
   H2O + Maltopentaose => D-Glucose + Maltotetraose  (cytosol)
   Genes: WP_046173419.1 or WP_046174867.1

58. Maltodextrin glucosidase (maltotetraose)
   H2O + Maltotetraose => D-Glucose + Maltotriose  (cytosol)
   Genes: WP_046173419.1 or WP_046174867.1 or WP_046176469.1

59. Maltodextrin glucosidase (maltotriose), EC 3.2.1.20
   H2O + Maltotriose => D-Glucose + Maltose  (cytosol)
   Genes: WP_046173419.1 or WP_046174867.1 or WP_046176469.1

60. Phosphoglycolate phosphatase, EC 3.1.3.18
   2-Phosphoglycolate + H2O => Glycolate + Phosphate  (cytosol)
   Genes: WP_046173598.1 or WP_046174109.1 or WP_046174374.1 or WP_046176139.1

61. Phosphomannomutase, EC 5.4.2.8
   D-Mannose 1-phosphate <=> D-Mannose 6-phosphate  (cytosol)
   Genes: WP_046173834.1 or WP_046175438.1

62. Pyruvate synthase
   2-Oxobutanoate + CoA + Ferredoxin (oxidized form 4:2) <=> CO2 + H+ + Propanoyl-CoA + Ferredoxin (reduced form 4:2)  (cytosol)

63. 4-methyl-2-oxopentaoate dehydrogenase (ferredoxin)
   4-Methyl-2-oxopentanoate + CoA + Ferredoxin (oxidized form 4:2) <=> CO2 + H+ + Isovaleryl-CoA + Ferredoxin (reduced form 4:2)  (cytosol)

64. 3-methyl-2-oxobutanoate dehydrogenase (ferredoxin)
   3-Methyl-2-oxobutanoate + CoA + Ferredoxin (oxidized form 4:2) <=> CO2 + H+ + Isobutyryl-CoA + Ferredoxin (reduced form 4:2)  (cytosol)

65. 3-methyl-2-oxopentanoate dehydrogenase (ferredoxin)
   (S)-3-Methyl-2-oxopentanoate + CoA + Ferredoxin (oxidized form 4:2) <=> CO2 + H+ + 2-Methylbutanoyl-CoA + Ferredoxin (reduced form 4:2)  (cytosol)

66. Propanoyl-CoA: succinate CoA-transferase, EC 2.8.3.1
   Propanoyl-CoA + Succinate => Propionate (n-C3:0) + Succinyl-CoA  (cytosol)
   Genes: WP_046175993.1

67. Methylmalonyl-CoA mutase
   Succinyl-CoA => (S)-Methylmalonyl-CoA  (cytosol)
   Genes: WP_046174128.1

68. Methylmalonyl-CoA decarboxylase, EC 4.1.1.9
   H+ + (S)-Methylmalonyl-CoA => CO2 + Propanoyl-CoA  (cytosol)

69. Phosphate acetyltransferase, EC 2.3.1.8
   Phosphate + Propanoyl-CoA => CoA + Propanoyl phosphate  (cytosol)

70. Methylmalonyl-CoA epimerase, EC 5.1.99.1
   (R)-Methylmalonyl-CoA <=> (S)-Methylmalonyl-CoA  (cytosol)
   Genes: WP_046173781.1

71. Methylmalonyl-CoA mutase, EC 5.4.99.2
   Succinyl-CoA => (R)-Methylmalonyl-CoA  (cytosol)
   Genes: WP_046174128.1 or (WP_046174128.1 and WP_052712107.1)

72. Phosphopentomutase, EC 5.4.2, 5.4.2.2, 5.4.2.7
   Alpha-D-Ribose 1-phosphate <=> Alpha-D-Ribose 5-phosphate  (cytosol)
   Genes: WP_046173769.1

73. Ribose 5-phosphate phosphatase
   H2O + Alpha-D-Ribose 5-phosphate => Phosphate + D-Ribose  (cytosol)
   Genes: WP_046173574.1

74. Ribokinase, EC 2.7.1.15
   ATP + D-Ribose => ADP + H+ + Alpha-D-Ribose 5-phosphate  (cytosol)
   Genes: WP_046176329.1

75. Phosphopentomutase 2 (deoxyribose), EC 5.4.2.7
   2-Deoxy-D-ribose 1-phosphate <=> 2-Deoxy-D-ribose 5-phosphate  (cytosol)
   Genes: WP_046173769.1

76. Deoxyribose-phosphate aldolase, EC 4.1.2.4
   2-Deoxy-D-ribose 5-phosphate => Acetaldehyde + Glyceraldehyde 3-phosphate  (cytosol)
   Genes: WP_046173874.1

77. Aldehyde dehydrogenase (acetaldehyde, NAD), EC 1.2.1.5
   Acetaldehyde + H2O + NAD+ => Acetate + 2 H+ + NADH  (cytosol)
   Genes: WP_046173409.1 or WP_046174548.1 or WP_046176182.1 or WP_046176599.1

78. Aldehyde dehydrogenase (acetaldehyde, NADP), EC 1.2.1.5
   Acetaldehyde + H2O + NADP+ => Acetate + 2 H+ + NADPH  (cytosol)
   Genes: WP_046173409.1

79. L-rhamnose isomerase, EC 5.3.1.14
   L-Rhamnose <=> L-Rhamnulose  (cytosol)
   Genes: WP_046174291.1

80. Rhamnulokinase, EC 2.7.1.5
   ATP + L-Rhamnulose => ADP + H+ + L-Rhamnulose 1-phosphate  (cytosol)
   Genes: WP_046174292.1

81. Sucrose hydrolyzing enzyme, EC 3.2.1.48
   H2O + Sucrose => D-Fructose + D-Glucose  (cytosol)
   Genes: WP_046173419.1 or WP_046175877.1 or WP_046175880.1 or WP_082087882.1

82. Trehalose-6-phosphate hydrolase, EC 3.2.1.93
   H2O + Alpha,alpha'-Trehalose 6-phosphate => D-Glucose 6-phosphate + D-Glucose  (cytosol)
   Genes: WP_046175198.1

83. UDPglucose 4-epimerase, EC 5.1.3.2
   UDPglucose <=> UDPgalactose  (cytosol)
   Genes: WP_046174422.1 or WP_046174504.1 or WP_046174846.1 or WP_046175558.1

84. Xylose isomerase, EC 5.3.1.5
   D-Xylose <=> D-Xylulose  (cytosol)
   Genes: WP_046175653.1

85. Xylulokinase, EC 2.7.1.17
   ATP + D-Xylulose => ADP + H+ + D-Xylulose 5-phosphate  (cytosol)
   Genes: WP_046175652.1

86. L-xylulokinase, EC 2.7.1.53
   ATP + L-Xylulose => ADP + H+ + L-Xylulose 5-phosphate  (cytosol)

87. L-xylulose 5-phosphate 3-epimerase, EC 5.1.3.22
   L-Xylulose 5-phosphate => L-Ribulose 5-phosphate  (cytosol)
   Genes: WP_046176095.1

88. Formyl-CoA Transferase, EC 2.8.3.16
   Formyl-CoA + Oxalate <=> Formate + Oxalyl-CoA  (cytosol)
   Genes: WP_046176308.1

89. Oxalyl-CoA decarboxylase, EC 4.1.1.8
   H+ + Oxalyl-CoA => CO2 + Formyl-CoA  (cytosol)

90. Glycerol-3-phosphatase, EC 3.1.3.21
   Glycerol 3-phosphate + H2O => Glycerol + Phosphate  (cytosol)
   Genes: WP_046173574.1

91. Glycerol kinase, EC 2.7.1.30
   ATP + Glycerol => ADP + Glycerol 3-phosphate + H+  (cytosol)
   Genes: WP_046174973.1